Methionine Metabolism in Ferrimonas senticii DSM 18821
Subsystem of EMBL GEMs Ferrimonas senticii DSM 18821, a genome-scale metabolic model of Ferrimonas senticii DSM 18821. It holds 16 reactions and 11 genes.
The model file names no subsystems; reactions are grouped by the subsystem or pathway that their identifiers have in BiGG, VMH, KEGG or MetaCyc, so a group may be only a fragment of its pathway.

- L-Homoserine + Succinyl-CoA -> Coenzyme A + O-Succinyl-L-homoserine in the cytosol. Homoserine O-succinyltransferase (EC 2.3.1.46), encoded by WP_028115917.1.
- L-Cysteine + O-Succinyl-L-homoserine -> L-Cystathionine + H+ + Succinate in the cytosol. O-succinylhomoserine lyase (L-cysteine) (EC 2.5.1.48), encoded by WP_028116142.1.
- L-Cystathionine + H2O -> L-Homocysteine + Ammonium + Pyruvate in the cytosol. Cystathionine b-lyase (EC 4.4.1.8), encoded by WP_051202047.1.
- 5-Methyltetrahydrofolate + L-Homocysteine -> H+ + L-Methionine + 5,6,7,8-Tetrahydrofolate in the cytosol. Methionine synthase (EC 2.1.1.13), encoded by WP_028117889.1.
- ATP + H2O + L-Methionine -> S-Adenosyl-L-methionine + Phosphate + Diphosphate in the cytosol. Methionine adenosyltransferase (EC 2.5.1.6), encoded by WP_028117954.1.
- S-Adenosyl-L-methionine + Cytosine <-> S-Adenosyl-L-homocysteine + H+ + 5-Methylcytosine in the cytosol. Cytosine 5 methyltransferase (EC 2.1.1.37), no gene assigned.
- S-Adenosyl-L-homocysteine + H2O -> Adenine + S-Ribosyl-L-homocysteine in the cytosol. S-adenosylhomocysteine nucleosidase (EC 3.2.2.9), encoded by WP_028117789.1.
- S-Ribosyl-L-homocysteine -> 4,5-dihydroxy-2,3-pentanedione + L-Homocysteine in the cytosol. S-ribosylhomocysteine cleavage enzyme (EC 4.4.1.21), encoded by WP_028117671.1.
- 4,5-dihydroxy-2,3-pentanedione -> (2R,4S)-2-methyl-2,4-dihydroxydihydrofuran-3-one in the cytosol. 4,5-dihydroxy-2,3-pentanedione cyclization (spontaneous), spontaneous (no gene).
- H2O + (2R,4S)-2-methyl-2,4-dihydroxydihydrofuran-3-one -> (2R,4S)-2-methyl-2,3,3,4-tetrahydroxytetrahydrofuran in the cytosol. (2R,4S)-2-methyl-2,3,3,4-tetrahydroxytetrahydrofuran synthesis (spontaneous), spontaneous (no gene).
- 5-Methyltetrahydrofolate + L-Homocysteine -> L-Methionine + 5,6,7,8-Tetrahydrofolate in the cytosol. METS (EC 2.1.1.13), encoded by WP_028117889.1.
- H2O + L-Methionine -> 2-Oxobutanoate + Ammonium + Methanethiol in the cytosol. Methionine g lyase (EC 4.4.1.11), encoded by WP_028116925.1.
- Hydrogen peroxide + L-Methionine -> H2O + L-Methionine Sulfoxide in the cytosol. Methionine oxidation (spontaneous), spontaneous (no gene).
- L-Methionine Sulfoxide + Reduced thioredoxin -> H2O + L-Methionine + Oxidized thioredoxin in the cytosol. L-methionine-S-oxide reductase (EC 1.8.4.14), encoded by WP_028115157.1 or WP_028117465.1 or WP_028117803.1.
- Hydrogen peroxide + L-Methionine -> H2O + L-methionine-R-sulfoxide in the cytosol. Methionine oxidation 2 (spontaneous), spontaneous (no gene).
- L-methionine-R-sulfoxide + Reduced thioredoxin -> H2O + L-Methionine + Oxidized thioredoxin in the cytosol. L-methionine-R-sulfoxide reductase (EC 1.8.4.14), encoded by WP_028115157.1.

Genes: WP_028117789.1, WP_051202047.1, WP_028115917.1, WP_028117954.1, WP_028116925.1, WP_028117889.1, WP_028115157.1, WP_028117465.1, WP_028117803.1, WP_028117671.1, WP_028116142.1